UMP biosynthesis via de novo pathway in Cladophialophora yegresii CBS 114405

Class: Pyrimidine metabolism. Proteins placed by automatic annotation (unreviewed entries).

Sub-pathway: (S)-dihydroorotate from bicarbonate
Step 2 of 3: aspartate carbamoyltransferase (EC 2.1.3.2); carbamoyl-phosphate synthase (glutamine-hydrolyzing) (EC 6.3.5.5); carbamoyl-phosphate synthase (ammonia) (EC 6.3.4.16); glutaminase (EC 3.5.1.2). Genes: A1O7_08791 (W9VSA6)
  carbamoyl phosphate + L-aspartate = N-carbamoyl-L-aspartate + phosphate + H(+) [RHEA:20013]
  hydrogencarbonate + L-glutamine + 2 ATP + H2O = carbamoyl phosphate + L-glutamate + 2 ADP + phosphate + 2 H(+) [RHEA:18633]
  hydrogencarbonate + NH4(+) + 2 ATP = carbamoyl phosphate + 2 ADP + phosphate + 2 H(+) [RHEA:18029]
  L-glutamine + H2O = L-glutamate + NH4(+) [RHEA:15889]

Sub-pathway: orotate from (S)-dihydroorotate (quinone route)
Step 1 of 1: dihydroorotate dehydrogenase (quinone) (EC 1.3.5.2). Genes: A1O7_05810 (W9W097)
  (S)-dihydroorotate + a quinone = orotate + a quinol [RHEA:30187]

Sub-pathway: UMP from orotate
Step 1 of 2: orotate phosphoribosyltransferase (EC 2.4.2.10). Genes: A1O7_05415 (W9VQJ9)
  orotidine 5'-phosphate + diphosphate = orotate + 5-phospho-alpha-D-ribose 1-diphosphate [RHEA:10380]
Step 2 of 2: orotidine-5'-phosphate decarboxylase (EC 4.1.1.23). Genes: A1O7_06835 (W9VW93)
  orotidine 5'-phosphate + H(+) = UMP + CO2 [RHEA:11596]

Not placed at a step:
Other members. Genes: A1O7_00970 (W9W9L8)
